Gut microbiome atlas model msp_0597: Drug metabolism - other enzymes
Organism: unclassified Clostridiales 5 (metagenomic species pangenome msp_0597)
15 reactions.
The model file names no subsystems; reactions are grouped by the subsystem or pathway that their identifiers have in BiGG, VMH, KEGG or MetaCyc, so a group may be only a fragment of its pathway.

- NH3 + Doxifluridine → H2O + H+ + 5'-Deoxy-5-fluorocytidine in the cytosol. 5'-deoxy-5-fluorocytidine aminohydrolase (EC 3.5.4.5), no gene assigned.
- Phosphate + H+ + Doxifluridine ⇌ 5-FU + 5-Deoxyribose-1-phosphate in the cytosol. 5'-deoxy-5-fluorouridine:phosphate deoxy-alpha-D-ribosyltransferase (EC 2.4.2.4), no gene assigned.
- Ribose 1-phosphate + 5-FU ⇌ Phosphate + H+ + 5-Fluorouridine in the cytosol. 5-fluorouridine:phosphate alpha-D-ribosyltransferase (EC 2.4.2.3), no gene assigned.
- ATP + 5-Fluorouridine ⇌ ADP + 5-Fluorouridine monophosphate in the cytosol. ATP:5-fluorouridine 5'-phosphotransferase (EC 2.7.1.48), no gene assigned.
- deoxyribose-1-phosphate + 5-FU ⇌ Phosphate + H+ + Floxuridine in the cytosol. 5-fluorodeoxyuridine:phosphate deoxy-alpha-D-ribosyltransferase (EC 2.4.2.4), no gene assigned.
- ATP + Floxuridine → ADP + 5-Fluorodeoxyuridine monophosphate in the cytosol. ATP:5-fluorodeoxyuridine 5'-phosphotransferase (EC 2.7.1.21), no gene assigned.
- PRPP + 5-FU → PPi + 5-Fluorouridine monophosphate in the cytosol. 5-fluorouridine monophosphate:diphosphate (EC 2.4.2.10), no gene assigned.
- H2O + 2 H+ + 2-Fluoro-3-ureidopropionic acid → CO2 + NH3 + alpha-Fluoro-beta-alanine in the cytosol. alpha-fluoro-beta-ureidopropionic acid amidohydrolase (EC 3.5.1.6), no gene assigned.
- PRPP + Mercaptopurine ⇌ PPi + 6-Thioinosine 5'-monophosphate in the cytosol. 6-thioinosine 5'-monophosphate:diphosphate (EC 2.4.2.8), no gene assigned.
- H2O + NAD + 6-Thioinosine 5'-monophosphate ⇌ NADH + H+ + 6-Thioxanthine 5'-monophosphate in the cytosol. 6-thioinosine 5'-monophosphate:NAD+ oxidoreductase (EC 1.1.1.205), no gene assigned.
- PRPP + 6-Methylmercaptopurine → PPi + 6-Methylthioinosine-5'-monophosphate in the cytosol. 6-methylthiopurine 5'-monophosphate ribonucleotide:diphosphate (EC 2.4.2.8), no gene assigned.
- PRPP + Thioguanine ⇌ PPi + 6-Thioguanosine monophosphate in the cytosol. 6-thioguanosine monophosphate:diphosphate (EC 2.4.2.8), no gene assigned.
- PPi + AMP + L-Glutamate + H+ + 6-Thioguanosine monophosphate → H2O + ATP + L-Glutamine + 6-Thioxanthine 5'-monophosphate in the cytosol. 6-thioxanthine 5'-monophosphate:L-glutamine amido-ligase (EC 6.3.5.2), no gene assigned.
- O2 + Tegafur + Reduced flavoprotein → H2O + 5-FU + Oxidized flavoprotein + Succindialdehyde in the cytosol. rxn12024 (EC 1.14.14.1), no gene assigned.
- 2 O2 + 2 Reduced flavoprotein + Irinotecan ⇌ 2 H2O + 2 Oxidized flavoprotein + NPC + Glutaral in the cytosol. rxn12029 (EC 1.14.14.1), no gene assigned.